Translation factors in Pragia fontium 24613

Genome GCF_001026985.1 (Gammaproteobacteria); 12 of 21 orthologous groups present.

- SUI1, Translation initiation factor 1 (eIF-1/SUI1) (COG0023): QQ39_RS08250 (WP_047780819.1, 108 aa)
- TufA, Translation elongation factor EF-Tu, a GTPase (COG0050): QQ39_RS01600 (WP_047779688.1, 394 aa), QQ39_RS15985 (WP_047782102.1, 394 aa)
- Pth, Peptidyl-tRNA hydrolase (COG0193; EC 3.1.1.29): QQ39_RS10365 (WP_047782641.1, 196 aa)
- PrfA, Protein chain release factor RF1 (COG0216): QQ39_RS10335 (WP_047781172.1, 361 aa)
- Efp, Translation elongation factor P (EF-P)/translation initiation factor 5A (eIF-5A) (COG0231): QQ39_RS11820 (WP_047781417.1, 190 aa), QQ39_RS16190 (WP_047782133.1, 188 aa)
- Tsf, Translation elongation factor EF-Ts (COG0264): QQ39_RS14035 (WP_047781781.1, 284 aa)
- InfC, Translation initiation factor IF-3 (COG0290): QQ39_RS08305 (WP_071845455.1, 180 aa)
- FusA, Translation elongation factor EF-G, a GTPase (COG0480): QQ39_RS01595 (WP_047779687.1, 701 aa)
- InfB, Translation initiation factor IF-2, a GTPase (COG0532): QQ39_RS02460 (WP_047779828.1, 893 aa)
- PrfB, Protein chain release factor PrfB (COG1186): QQ39_RS06920 (WP_047780586.1, 204 aa), QQ39_RS13870 (WP_047781750.1, 138 aa), QQ39_RS14445 (WP_114987013.1, 365 aa)
- SelB, Selenocysteine-specific translation elongation factor SelB (COG3276): QQ39_RS17185 (WP_047782297.1, 626 aa)
- PrfC, Peptide chain release factor RF-3 (COG4108): QQ39_RS03670 (WP_047780028.1, 529 aa)
Not found in this genome: InfA (COG0361), SUI2 (COG1093), GCD2 (COG1184), eRF1 (COG1503), GCD7 (COG1601), TIF6 (COG1976), EFB1 (COG2092), TEF1 (COG5256), GCD11 (COG5257)
